Organism: Labedaea rhizosphaerae. Proteins placed by automatic annotation (unreviewed entries).

Sub-pathway: 2,5-dioxopentanoate from D-glucarate
Step 2 of 2: 5-dehydro-4-deoxyglucarate dehydratase (EC 4.2.1.41). Genes: EV186_105458 (A0A4R6S8M6), EV186_103811 (A0A4R6SDR4)
  5-dehydro-4-deoxy-D-glucarate + H(+) = 2,5-dioxopentanoate + CO2 + H2O [RHEA:24608]

Pathway: D-glucarate degradation (carbohydrate acid metabolism) in Labedaea rhizosphaerae.
